Pathway: Arginine biosynthesis - Chryseobacterium taklimakanense
KEGG pathway ctak00220
Organism: Chryseobacterium taklimakanense (Prokaryotes > Bacteria > Bacteroidota > Chryseobacterium)
Genes are placed on KEGG's reference pathway by orthology. The organism may not use every step.
Class: Metabolism > Amino acid metabolism

Reactions
* N-Acetyl-L-glutamate 5-semialdehyde => N-Acetylornithine. N-Acetylornithine + 2-Oxoglutarate <=> N-Acetyl-L-glutamate 5-semialdehyde + L-Glutamate (R02283, EC 2.6.1.11). Catalysed by acetylornithine/N-succinyldiaminopimelate aminotransferase: argD (4412677_02044).
* Ammonia => L-Glutamine. ATP + L-Glutamate + Ammonia <=> ADP + Orthophosphate + L-Glutamine (R00253, EC 6.3.1.2). Catalysed by glutamine synthetase: glnA (4412677_01772).
* L-Glutamine => Carbamoyl phosphate. 2 ATP + L-Glutamine + HCO3- + H2O <=> 2 ADP + Orthophosphate + L-Glutamate + Carbamoyl phosphate (R00575, EC 6.3.5.5). Catalysed by carbamoyl-phosphate synthase large subunit: carB (4412677_00668); carbamoyl-phosphate synthase small subunit: carA (4412677_00670).
* L-Glutamate <=> Ammonia. L-Glutamate + NADP+ + H2O <=> 2-Oxoglutarate + Ammonia + NADPH + H+ (R00248, EC 1.4.1.4). Catalysed by glutamate dehydrogenase (NADP+): gdh (4412677_01584).
* L-Glutamine => Ammonia. L-Glutamine + H2O <=> L-Glutamate + Ammonia (R00256, EC 6.3.5.5). Catalysed by carbamoyl-phosphate synthase large subunit: carB; carbamoyl-phosphate synthase small subunit: carA.
* 2-Oxoglutarate => L-Glutamate. L-Aspartate + 2-Oxoglutarate <=> Oxaloacetate + L-Glutamate (R00355, EC 2.6.1.1). Catalysed by aspartate aminotransferase: 4412677_00282, 4412677_00511, aspC (4412677_02003).
